A KEGG organism pathway
Organism: Alistipes communis (Prokaryotes > Bacteria > Bacteroidota > Alistipes)
Genes are placed on KEGG's reference pathway by orthology. The organism may not use every step.

Reaction sequence 1 (genes listed for only part of it)
(1) Propanoyl-CoA => (S)-Methylmalonyl-CoA. Reaction R01859. No gene is listed for this step.
(2) (S)-Methylmalonyl-CoA <=> (R)-Methylmalonyl-CoA. (R)-Methylmalonyl-CoA <=> (S)-Methylmalonyl-CoA (R02765, EC 5.1.99.1). Catalysed by methylmalonyl-CoA/ethylmalonyl-CoA epimerase: A5CBH24_21400.
(3) (R)-Methylmalonyl-CoA <=> Succinyl-CoA (R00833, EC 5.4.99.2). Catalysed by methylmalonyl-CoA mutase: A5CBH24_17500, A5CBH24_17510.

Further reactions
* L-Leucine <=> 4-Methyl-2-oxopentanoate. L-Leucine + 2-Oxoglutarate <=> 4-Methyl-2-oxopentanoate + L-Glutamate (R01090, EC 2.6.1.42). Catalysed by branched-chain amino acid aminotransferase: A5CBH24_11140.
* Enzyme N6-(dihydrolipoyl)lysine => Enzyme N6-(lipoyl)lysine. Enzyme N6-(dihydrolipoyl)lysine + NAD+ <=> Enzyme N6-(lipoyl)lysine + NADH + H+ (R07618, EC 1.8.1.4). Catalysed by dihydrolipoyl dehydrogenase: lpdA2 (A5CBH24_25070).
* (S)-Methylmalonate semialdehyde => Methylmalonate. (S)-Methylmalonate semialdehyde + NAD+ + H2O <=> Methylmalonate + NADH + H+ (R03869, EC 1.2.1.3). Catalysed by aldehyde dehydrogenase (NAD+): A5CBH24_24920.
* L-Valine <=> 3-Methyl-2-oxobutanoic acid. L-Valine + 2-Oxoglutarate <=> 3-Methyl-2-oxobutanoic acid + L-Glutamate (R01214, EC 2.6.1.42). Catalysed by branched-chain amino acid aminotransferase: A5CBH24_11140.
* L-Isoleucine <=> (S)-3-Methyl-2-oxopentanoic acid. L-Isoleucine + 2-Oxoglutarate <=> (S)-3-Methyl-2-oxopentanoic acid + L-Glutamate (R02199, EC 2.6.1.42). Catalysed by branched-chain amino acid aminotransferase: A5CBH24_11140.

The pathway described above: Valine, leucine and isoleucine degradation - Alistipes communis
KEGG pathway acou00280
Class: Metabolism > Amino acid metabolism
